Gluconeogenesis in Desmodus rotundus

Class: Carbohydrate biosynthesis. Proteins placed by automatic annotation (unreviewed entries).

Member: fructose-bisphosphatase (EC 3.1.3.11). Genes: K9IIE1
  beta-D-fructose 1,6-bisphosphate + H2O = beta-D-fructose 6-phosphate + phosphate [RHEA:11064]
Member: triose-phosphate isomerase (EC 5.3.1.1); methylglyoxal synthase (EC 4.2.3.3). Genes: K9ISC5, K9J1Y7
  D-glyceraldehyde 3-phosphate = dihydroxyacetone phosphate [RHEA:18585]
  dihydroxyacetone phosphate = methylglyoxal + phosphate [RHEA:17937]
Member: pyruvate carboxylase (EC 6.4.1.1). Genes: K9INV4
  hydrogencarbonate + pyruvate + ATP = oxaloacetate + ADP + phosphate + H(+) [RHEA:20844]
Other members. Genes: K9IIY1
